Coenzyme metabolism > prenylquinone biosynthesis > accessory protein activities > accessory protein (COQ4)
Marchantia polymorpha, MapMan bin assignment (PLAZA 5.0)

Identifier: 7.8.5.1
Parent bin: Coenzyme metabolism > prenylquinone biosynthesis > accessory protein activities

Genes assigned to this bin (1):
- Mapoly0124s0026
